EMBL GEMs Porphyromonas crevioricanis ATCC 55563: Transport, Outer Membrane Porin
Organism: Porphyromonas crevioricanis ATCC 55563
55 reactions and 2 genes.
The model file names no subsystems; reactions are grouped by the subsystem or pathway that their identifiers have in BiGG, VMH, KEGG or MetaCyc, so a group may be only a fragment of its pathway.

1. LalaDgluMdap (tripeptide) transport via diffusion (extracellular to periplasm) (3PEPTtex)
   L-alanine-D-glutamate-meso-2,6-diaminoheptanedioate [extracellular space] ⇌ L-alanine-D-glutamate-meso-2,6-diaminoheptanedioate [periplasm]

2. Acetate transport via diffusion (extracellular to periplasm) (ACtex)
   Acetate [extracellular space] ⇌ Acetate [periplasm]
   Genes: WP_023937186.1

3. GlcNAc-anhMurNAc transport via diffusion (extracellular to periplasm) (ANHGMtex)
   N-Acetyl-D-glucosamine(anhydrous)N-Acetylmuramic acid [extracellular space] ⇌ N-Acetyl-D-glucosamine(anhydrous)N-Acetylmuramic acid [periplasm]

4. L-asparagine transport via diffusion (extracellular to periplasm) (ASNtex)
   L-Asparagine [extracellular space] ⇌ L-Asparagine [periplasm]

5. Butyrate transport via diffusion (extracellular to periplasm) (BUTtex)
   Butyrate (n-C4:0) [extracellular space] ⇌ Butyrate (n-C4:0) [periplasm]
   Genes: WP_023937186.1

6. Calcium (Ca+2) transport via diffusion (extracellular to periplasm) (CA2tex), EC 3.6.3.8
   Calcium [extracellular space] ⇌ Calcium [periplasm]
   Genes: WP_023937186.1

7. Cadmium (Cd+2) transport via diffusion (extracellular to periplasm) (CD2tex)
   Cadmium [extracellular space] ⇌ Cadmium [periplasm]
   Genes: WP_023937186.1

8. Chloride (Cl-1) transport via diffusion (extracellular to periplasm) (CLtex)
   Chloride [extracellular space] ⇌ Chloride [periplasm]
   Genes: WP_023937186.1

9. CO2 transport via diffusion (extracellular to periplasm) (CO2tex)
   CO2 [extracellular space] ⇌ CO2 [periplasm]
   Genes: WP_023937186.1

10. Cobalt (Co+2) transport via diffusion (extracellular to periplasm) (COBALT2tex)
   Co2+ [extracellular space] ⇌ Co2+ [periplasm]
   Genes: WP_023937186.1

11. Copper (Cu+2) transport via diffusion (extracellular to periplasm) (CU2tex)
   Cu2+ [extracellular space] ⇌ Cu2+ [periplasm]
   Genes: WP_023937186.1

12. Cytidine transport via diffusion (extracellular to periplasm) (CYTDtex)
   Cytidine [extracellular space] ⇌ Cytidine [periplasm]

13. D-Alanine transport via diffusion (extracellular to periplasm) (DALAtex)
   D-Alanine [extracellular space] ⇌ D-Alanine [periplasm]

14. Deoxyguanosine transport via diffusion (extracellular to periplasm) (DGSNtex)
   Deoxyguanosine [extracellular space] ⇌ Deoxyguanosine [periplasm]

15. Deoxyinosine transport via diffusion (extracellular to periplasm) (DINStex)
   Deoxyinosine [extracellular space] ⇌ Deoxyinosine [periplasm]

16. Ethanol transport via diffusion (extracellular to periplasm) (ETOHtex)
   Ethanol [extracellular space] ⇌ Ethanol [periplasm]
   Genes: WP_023937186.1

17. Iron (II) transport via diffusion (extracellular to periplasm) (FE2tex)
   Fe2+ [extracellular space] ⇌ Fe2+ [periplasm]
   Genes: WP_023937186.1

18. Iron (III) transport via diffusion (extracellular to periplasm) (FE3tex)
   Fe3+ [extracellular space] ⇌ Fe3+ [periplasm]
   Genes: WP_023937186.1

19. Formate transport via diffusion (extracellular to periplasm) (FORtex)
   Formate [extracellular space] ⇌ Formate [periplasm]
   Genes: WP_023937186.1

20. Fumarate transport via diffusion (extracellular to periplasm) (FUMtex)
   Fumarate [extracellular space] ⇌ Fumarate [periplasm]

21. Glycero-3-phosphoethanolamine transport via diffusion (extracellular to periplasm) (G3PEtex)
   Sn-Glycero-3-phosphoethanolamine [extracellular space] ⇌ Sn-Glycero-3-phosphoethanolamine [periplasm]

22. D-glucuronat transport via diffusion (extracellular to periplasm) (GLCURtex)
   D-Glucuronate [extracellular space] ⇌ D-Glucuronate [periplasm]
   Genes: WP_023937186.1

23. L-glutamine transport via diffusion (extracellular to periplasm) (GLNtex)
   L-Glutamine [extracellular space] ⇌ L-Glutamine [periplasm]

24. L-glutamate transport via diffusion (extracellular to periplasm) (GLUtex)
   L-Glutamate [extracellular space] ⇌ L-Glutamate [periplasm]

25. Glycerol transport via diffusion (extracellular to periplasm) (GLYCtex)
   Glycerol [extracellular space] ⇌ Glycerol [periplasm]
   Genes: WP_023937186.1

26. Guanosine transport via diffusion (extracellular to periplasm) (GSNtex)
   Guanosine [extracellular space] ⇌ Guanosine [periplasm]

27. H2O transport via diffusion (extracellular to periplasm) (H2Otex)
   H2O [extracellular space] ⇌ H2O [periplasm]
   Genes: WP_023937186.1 or WP_078801722.1 (can also be spontaneous)

28. Hydrogen transport via diffusion (extracellular to periplasm) (H2tex)
   H2 [extracellular space] ⇌ H2 [periplasm]
   Genes: WP_023937186.1

29. Proton transport via diffusion (extracellular to periplasm) (Htex)
   H+ [extracellular space] ⇌ H+ [periplasm]
   Genes: WP_023937186.1

30. Hexanoate transport via diffusion (extracellular to periplasm) (HXAtex)
   Hexanoate (n-C6:0) [extracellular space] ⇌ Hexanoate (n-C6:0) [periplasm]

31. Hypoxanthine transport via diffusion (extracellular to periplasm) (HYXNtex)
   Hypoxanthine [extracellular space] ⇌ Hypoxanthine [periplasm]
   Genes: WP_023937186.1

32. L-isoleucine transport via diffusion (extracellular to periplasm) (ILEtex)
   L-Isoleucine [extracellular space] ⇌ L-Isoleucine [periplasm]
   Genes: WP_023937186.1

33. Potassium transport via diffusion (extracellular to periplasm) (Ktex)
   Potassium [extracellular space] ⇌ Potassium [periplasm]
   Genes: WP_023937186.1

34. L-alanyl-L-glutamate transport via diffusion (extracellular to periplasm) (LALALGLUtex)
   L-alanine-L-glutamate [extracellular space] ⇌ L-alanine-L-glutamate [periplasm]

35. L-leucine transport via diffusion (extracellular to periplasm) (LEUtex)
   L-Leucine [extracellular space] ⇌ L-Leucine [periplasm]
   Genes: WP_023937186.1

36. L-lysine transport via diffusion (extracellular to periplasm) (LYStex)
   L-Lysine [extracellular space] ⇌ L-Lysine [periplasm]
   Genes: WP_023937186.1

37. Methanol transport via diffusion (extracellular to periplasm) (MEOHtex)
   Methanol [extracellular space] ⇌ Methanol [periplasm]
   Genes: WP_023937186.1

38. Magnesium (Mg+2) transport via diffusion (extracellular to periplasm) (MG2tex)
   Magnesium [extracellular space] ⇌ Magnesium [periplasm]
   Genes: WP_023937186.1

39. Manganese (Mn+2) transport via diffusion (extracellular to periplasm) (MNtex)
   Mn2+ [extracellular space] ⇌ Mn2+ [periplasm]
   Genes: WP_023937186.1

40. Sodium transport via diffusion (extracellular to periplasm) (NAtex)
   Sodium [extracellular space] ⇌ Sodium [periplasm]
   Genes: WP_023937186.1

41. Ammonia transport via diffusion (extracellular to periplasm) (NH4tex)
   Ammonium [extracellular space] ⇌ Ammonium [periplasm]
   Genes: WP_023937186.1 (can also be spontaneous)

42. Nickel transport via diffusion (extracellular to periplasm) (NI2tex)
   Nickel [extracellular space] ⇌ Nickel [periplasm]
   Genes: WP_023937186.1

43. Nitrite transport via diffusion (extracellular to periplasm) (NO2tex)
   Nitrite [extracellular space] ⇌ Nitrite [periplasm]
   Genes: WP_023937186.1

44. Nitrate transport via diffusion (extracellular to periplasm) (NO3tex)
   Nitrate [extracellular space] ⇌ Nitrate [periplasm]
   Genes: WP_023937186.1

45. Phosphate transport via diffusion (extracellular to periplasm) (PItex)
   Phosphate [extracellular space] ⇌ Phosphate [periplasm]
   Genes: WP_023937186.1

46. Propionate transport via diffusion (PPAtex)
   Propionate (n-C3:0) [extracellular space] ⇌ Propionate (n-C3:0) [periplasm]
   Genes: WP_023937186.1

47. L-Prolinylglycine transport via diffusion (extracellular to periplasm) (PROGLYtex)
   L-Prolinylglycine [extracellular space] ⇌ L-Prolinylglycine [periplasm]

48. Pyruvate transport via diffusion (extracellular to periplasm) (PYRtex)
   Pyruvate [extracellular space] ⇌ Pyruvate [periplasm]
   Genes: WP_023937186.1

49. Sulfate transport via diffusion (extracellular to periplasm) (SO4tex)
   Sulfate [extracellular space] ⇌ Sulfate [periplasm]
   Genes: WP_023937186.1

50. Succinate transport via diffusion (extracellular to periplasm) (SUCCtex)
   Succinate [extracellular space] ⇌ Succinate [periplasm]

51. D-tartrate transport via diffusion (extracellular to periplasm) (TARTRDtex)
   D-tartrate [extracellular space] ⇌ D-tartrate [periplasm]

52. Thymidine transport via diffusion (extracellular to periplasm) (THMDtex)
   Thymidine [extracellular space] ⇌ Thymidine [periplasm]

53. L-valine transport via diffusion (extracellular to periplasm) (VALtex)
   L-Valine [extracellular space] ⇌ L-Valine [periplasm]
   Genes: WP_023937186.1

54. Xanthosine transport via diffusion (extracellular to periplasm) (XTSNtex)
   Xanthosine [extracellular space] ⇌ Xanthosine [periplasm]

55. Zinc (Zn+2) transport via diffusion (extracellular to periplasm) (Zn2tex)
   Zinc [extracellular space] ⇌ Zinc [periplasm]
   Genes: WP_023937186.1

Genes: WP_023937186.1, WP_078801722.1